EMBL GEMs Sphingobium chlorophenolicum L 1: Glycine, serine, alanine, and threonine metabolism
Organism: Sphingobium chlorophenolicum L 1
3 reactions and 3 genes.
The model file names no subsystems; reactions are grouped by the subsystem or pathway that their identifiers have in BiGG, VMH, KEGG or MetaCyc, so a group may be only a fragment of its pathway.

reaction | equation | compartment | EC | gene rule | PMID
HSDx | L-Homoserine + NAD+ <-> L-Aspartate 4-semialdehyde + H+ + NADH | cytosol | 1.1.1.3 | WP_013848748.1 | -
THRA2i: L-allo-Threonine Aldolase | L-Allo-threonine -> Acetaldehyde + Glycine | cytosol | 4.1.2.5 | WP_013846587.1 or WP_013847942.1 | -
THRAi: Threonine aldolase | L-Threonine -> Acetaldehyde + Glycine | cytosol | 4.1.2.5 | WP_013846587.1 or WP_013847942.1 | -

Genes: WP_013848748.1, WP_013846587.1, WP_013847942.1